N(7)-methylguanine-tRNA biosynthesis in Pseudomonas abietaniphila

Class: tRNA modification. Proteins placed by automatic annotation (unreviewed entries).

Member: tRNA (guanine(46)-N(7))-methyltransferase (EC 2.1.1.33). Genes: trmB (SAMN05216605_104236, A0A1G7ZD18)
  guanosine(46) in tRNA + S-adenosyl-L-methionine = N(7)-methylguanosine(46) in tRNA + S-adenosyl-L-homocysteine [RHEA:42708]
